Organism: Streptomyces caelestis. Proteins placed by automatic annotation (unreviewed entries).

Sub-pathway: IMP from hypoxanthine
Step 1 of 1: hypoxanthine phosphoribosyltransferase (EC 2.4.2.8). Genes: ADK41_08405 (A0A0M9XA20)
  IMP + diphosphate = hypoxanthine + 5-phospho-alpha-D-ribose 1-diphosphate [RHEA:17973]
  GMP + diphosphate = guanine + 5-phospho-alpha-D-ribose 1-diphosphate [RHEA:25424]
Step 1 of 1: hypoxanthine phosphoribosyltransferase (EC 2.4.2.8). Genes: HDA41_004531 (A0A7W9H6G0)
  GMP + diphosphate = guanine + 5-phospho-alpha-D-ribose 1-diphosphate [RHEA:25424]
  IMP + diphosphate = hypoxanthine + 5-phospho-alpha-D-ribose 1-diphosphate [RHEA:17973]

Pathway: IMP biosynthesis via salvage pathway (purine metabolism) in Streptomyces caelestis.
